A KEGG organism pathway
Organism: Maribacter hydrothermalis (Prokaryotes > Bacteria > Bacteroidota > Maribacter)
Projected from a reference pathway through KEGG orthologs, so not all of it need apply to this organism.

Genes
- BTR34_14430: peptidylprolyl isomerase [K03767; EC 5.2.1.8]
- BTR34_13195: peptidylprolyl isomerase [K03767; EC 5.2.1.8]

This pathway is Viral life cycle - HIV-1 - Maribacter hydrothermalis.
KEGG pathway mart03250
Class: Genetic Information Processing > Information processing in viruses
